A KEGG organism pathway
Organism: Hahella sp. KA22 (Prokaryotes > Bacteria > other Gammaproteobacteria > Hahella)
Derived from the reference map by orthology, which does not show that the pathway is active here.
Only part of this genome's gene assignments is listed here.

Reaction sequence 1:
1) Pyruvate + Thiamin diphosphate => 2-(alpha-Hydroxyethyl)thiamine diphosphate. Pyruvate + Thiamin diphosphate <=> 2-(alpha-Hydroxyethyl)thiamine diphosphate + CO2 (R00014, EC 1.2.4.1). Catalysed by pyruvate dehydrogenase E1 component: aceE (ENC22_24430).
2) 2-(alpha-Hydroxyethyl)thiamine diphosphate + Enzyme N6-(lipoyl)lysine <=> [Dihydrolipoyllysine-residue acetyltransferase] S-acetyldihydrolipoyllysine + Thiamin diphosphate (R03270, EC 1.2.4.1). Catalysed by pyruvate dehydrogenase E1 component: aceE.
3) [Dihydrolipoyllysine-residue acetyltransferase] S-acetyldihydrolipoyllysine => Acetyl-CoA + Enzyme N6-(dihydrolipoyl)lysine. Acetyl-CoA + Enzyme N6-(dihydrolipoyl)lysine <=> CoA + [Dihydrolipoyllysine-residue acetyltransferase] S-acetyldihydrolipoyllysine (R02569, EC 2.3.1.12). Catalysed by pyruvate dehydrogenase E2 component (dihydrolipoyllysine-residue acetyltransferase): aceF (ENC22_24425).
  Alternative to steps 1-3: Pyruvate => Acetyl-CoA. Pyruvate + CoA + NAD+ <=> Acetyl-CoA + CO2 + NADH + H+ (R00209, EC 1.2.1.104). Catalysed by pyruvate dehydrogenase E1 component: aceE; dihydrolipoyl dehydrogenase: ENC22_00720, lpdA (ENC22_03580), lpdA (ENC22_09135); pyruvate dehydrogenase E2 component (dihydrolipoyllysine-residue acetyltransferase): aceF.
4) Enzyme N6-(dihydrolipoyl)lysine <=> Enzyme N6-(lipoyl)lysine. Enzyme N6-(dihydrolipoyl)lysine + NAD+ <=> Enzyme N6-(lipoyl)lysine + NADH + H+ (R07618, EC 1.8.1.4). Catalysed by dihydrolipoyl dehydrogenase: ENC22_00720, lpdA.

Reaction sequence 2:
1) Octanoyl-[acp] => [Lipoyl-carrier protein E2]-N6-octanoyl-L-lysine. Octanoyl-[acp] + Lipoyl-carrier protein E2 <=> [Lipoyl-carrier protein E2]-N6-octanoyl-L-lysine + Acyl-carrier protein (R12427, EC 2.3.1.181). Catalysed by lipoyl(octanoyl) transferase: lipB (ENC22_04785).
2) [Lipoyl-carrier protein E2]-N6-octanoyl-L-lysine => Enzyme N6-(dihydrolipoyl)lysine. [Lipoyl-carrier protein E2]-N6-octanoyl-L-lysine + [Fe-S] cluster scaffold protein carrying a [4Fe-4S]2+ cluster + 2 S-Adenosyl-L-methionine + 2 Reduced [2Fe-2S] ferredoxin + 8 H+ <=> Enzyme N6-(dihydrolipoyl)lysine + [Fe-S] cluster scaffold protein + 2 Hydrogen sulfide + 4 Fe2+ + 2 L-Methionine + 2 5'-Deoxyadenosine + 2 Oxidized [2Fe-2S] ferredoxin (R12423, EC 2.8.1.8). Catalysed by lipoyl synthase: lipA (ENC22_04790).
3) From the substrate of step 1: Octanoyl-[acp] => [Glycine cleavage system H]-N6-octanoyl-L-lysine. Octanoyl-[acp] + Glycine cleavage system H <=> [Glycine cleavage system H]-N6-octanoyl-L-lysine + Acyl-carrier protein (R12428, EC 2.3.1.181). Catalysed by lipoyl(octanoyl) transferase: lipB.
4) [Glycine cleavage system H]-N6-octanoyl-L-lysine => Dihydrolipoylprotein. [Glycine cleavage system H]-N6-octanoyl-L-lysine + [Fe-S] cluster scaffold protein carrying a [4Fe-4S]2+ cluster + 2 S-Adenosyl-L-methionine + 2 Reduced [2Fe-2S] ferredoxin + 8 H+ <=> Dihydrolipoylprotein + [Fe-S] cluster scaffold protein + 2 Hydrogen sulfide + 4 Fe2+ + 2 L-Methionine + 2 5'-Deoxyadenosine + 2 Oxidized [2Fe-2S] ferredoxin (R12424, EC 2.8.1.8). Catalysed by lipoyl synthase: lipA.

Reaction sequence 3:
1) Glycine + Lipoylprotein <=> [Protein]-S8-aminomethyldihydrolipoyllysine + CO2 (R03425, EC 1.4.4.2). Catalysed by glycine cleavage system P protein (glycine dehydrogenase): gcvP (ENC22_13095).
2) [Protein]-S8-aminomethyldihydrolipoyllysine + Tetrahydrofolate <=> Dihydrolipoylprotein + 5,10-Methylenetetrahydrofolate + Ammonia (R04125, EC 2.1.2.10). Catalysed by glycine cleavage system T protein (aminomethyltransferase): gcvT (ENC22_13110).
3) Dihydrolipoylprotein <=> Lipoylprotein. Dihydrolipoylprotein + NAD+ <=> Lipoylprotein + NADH + H+ (R03815, EC 1.8.1.4). Catalysed by dihydrolipoyl dehydrogenase: ENC22_00720, lpdA.
4) From the substrate of step 2: Glycine + Tetrahydrofolate => Ammonia + 5,10-Methylenetetrahydrofolate. Glycine + Tetrahydrofolate + NAD+ <=> 5,10-Methylenetetrahydrofolate + Ammonia + CO2 + NADH + H+ (R01221, EC 1.4.1.27). Catalysed by glycine cleavage system P protein (glycine dehydrogenase): gcvP; dihydrolipoyl dehydrogenase: ENC22_00720, lpdA; glycine cleavage system T protein (aminomethyltransferase): gcvT; glycine cleavage system H protein: gcvH (ENC22_13090), gcvH (ENC22_25790), ENC22_28320.

Further reactions:
  Links Enzyme N6-(dihydrolipoyl)lysine + 2-Methylpropanoyl-CoA and [Dihydrolipoyllysine-residue (2-methylpropanoyl)transferase] S-(2-methylpropanoyl)dihydrolipoyllysine. 2-Methylpropanoyl-CoA + Enzyme N6-(dihydrolipoyl)lysine <=> CoA + [Dihydrolipoyllysine-residue (2-methylpropanoyl)transferase] S-(2-methylpropanoyl)dihydrolipoyllysine (R02662, EC 2.3.1.168). Catalysed by 2-oxoisovalerate dehydrogenase E2 component (dihydrolipoyl transacylase): ENC22_13860.
  Links Enzyme N6-(dihydrolipoyl)lysine + (S)-2-Methylbutanoyl-CoA and [Dihydrolipoyllysine-residue (2-methylpropanoyl)transferase] S-(2-methylbutanoyl)dihydrolipoyllysine. (S)-2-Methylbutanoyl-CoA + Enzyme N6-(dihydrolipoyl)lysine <=> CoA + [Dihydrolipoyllysine-residue (2-methylpropanoyl)transferase] S-(2-methylbutanoyl)dihydrolipoyllysine (R03174, EC 2.3.1.168). Catalysed by 2-oxoisovalerate dehydrogenase E2 component (dihydrolipoyl transacylase): ENC22_13860.
  Links Enzyme N6-(dihydrolipoyl)lysine + 3-Methylbutanoyl-CoA and [Dihydrolipoyllysine-residue (2-methylpropanoyl)transferase] S-(3-methylbutanoyl)dihydrolipoyllysine. 3-Methylbutanoyl-CoA + Enzyme N6-(dihydrolipoyl)lysine <=> CoA + [Dihydrolipoyllysine-residue (2-methylpropanoyl)transferase] S-(3-methylbutanoyl)dihydrolipoyllysine (R04097, EC 2.3.1.168). Catalysed by 2-oxoisovalerate dehydrogenase E2 component (dihydrolipoyl transacylase): ENC22_13860.
  2-Oxoglutarate + Thiamin diphosphate => 3-Carboxy-1-hydroxypropyl-ThPP. 2-Oxoglutarate + Thiamin diphosphate <=> 3-Carboxy-1-hydroxypropyl-ThPP + CO2 (R00621, EC 1.2.4.2). Catalysed by 2-oxoglutarate dehydrogenase E1 component: ENC22_09125.
  3-Carboxy-1-hydroxypropyl-ThPP + Enzyme N6-(lipoyl)lysine <=> [Dihydrolipoyllysine-residue succinyltransferase] S-succinyldihydrolipoyllysine + Thiamin diphosphate (R03316, EC 1.2.4.2). Catalysed by 2-oxoglutarate dehydrogenase E1 component: ENC22_09125.
  Links Thiamin diphosphate + 3-Methyl-2-oxobutanoic acid and 2-Methyl-1-hydroxypropyl-ThPP. 3-Methyl-2-oxobutanoic acid + Thiamin diphosphate <=> 2-Methyl-1-hydroxypropyl-ThPP + CO2 (R07599, EC 1.2.4.4). Catalysed by 2-oxoisovalerate dehydrogenase E1 component subunit alpha: ENC22_13850; 2-oxoisovalerate dehydrogenase E1 component subunit beta: ENC22_13855.
  Links 2-Methyl-1-hydroxypropyl-ThPP + Enzyme N6-(lipoyl)lysine and Thiamin diphosphate + [Dihydrolipoyllysine-residue (2-methylpropanoyl)transferase] S-(2-methylpropanoyl)dihydrolipoyllysine. 2-Methyl-1-hydroxypropyl-ThPP + Enzyme N6-(lipoyl)lysine <=> [Dihydrolipoyllysine-residue (2-methylpropanoyl)transferase] S-(2-methylpropanoyl)dihydrolipoyllysine + Thiamin diphosphate (R07600, EC 1.2.4.4). Catalysed by 2-oxoisovalerate dehydrogenase E1 component subunit alpha: ENC22_13850; 2-oxoisovalerate dehydrogenase E1 component subunit beta: ENC22_13855.
  Links Thiamin diphosphate + 4-Methyl-2-oxopentanoate and 3-Methyl-1-hydroxybutyl-ThPP. 4-Methyl-2-oxopentanoate + Thiamin diphosphate <=> 3-Methyl-1-hydroxybutyl-ThPP + CO2 (R07601, EC 1.2.4.4). Catalysed by 2-oxoisovalerate dehydrogenase E1 component subunit alpha: ENC22_13850; 2-oxoisovalerate dehydrogenase E1 component subunit beta: ENC22_13855.
  Links 3-Methyl-1-hydroxybutyl-ThPP + Enzyme N6-(lipoyl)lysine and Thiamin diphosphate + [Dihydrolipoyllysine-residue (2-methylpropanoyl)transferase] S-(3-methylbutanoyl)dihydrolipoyllysine. 3-Methyl-1-hydroxybutyl-ThPP + Enzyme N6-(lipoyl)lysine <=> [Dihydrolipoyllysine-residue (2-methylpropanoyl)transferase] S-(3-methylbutanoyl)dihydrolipoyllysine + Thiamin diphosphate (R07602, EC 1.2.4.4). Catalysed by 2-oxoisovalerate dehydrogenase E1 component subunit alpha: ENC22_13850; 2-oxoisovalerate dehydrogenase E1 component subunit beta: ENC22_13855.
  Links Thiamin diphosphate + (S)-3-Methyl-2-oxopentanoic acid and 2-Methyl-1-hydroxybutyl-ThPP. (S)-3-Methyl-2-oxopentanoic acid + Thiamin diphosphate <=> 2-Methyl-1-hydroxybutyl-ThPP + CO2 (R07603, EC 1.2.4.4). Catalysed by 2-oxoisovalerate dehydrogenase E1 component subunit alpha: ENC22_13850; 2-oxoisovalerate dehydrogenase E1 component subunit beta: ENC22_13855.
  Links 2-Methyl-1-hydroxybutyl-ThPP + Enzyme N6-(lipoyl)lysine and Thiamin diphosphate + [Dihydrolipoyllysine-residue (2-methylpropanoyl)transferase] S-(2-methylbutanoyl)dihydrolipoyllysine. 2-Methyl-1-hydroxybutyl-ThPP + Enzyme N6-(lipoyl)lysine <=> [Dihydrolipoyllysine-residue (2-methylpropanoyl)transferase] S-(2-methylbutanoyl)dihydrolipoyllysine + Thiamin diphosphate (R07604, EC 1.2.4.4). Catalysed by 2-oxoisovalerate dehydrogenase E1 component subunit alpha: ENC22_13850; 2-oxoisovalerate dehydrogenase E1 component subunit beta: ENC22_13855.
  [Dihydrolipoyllysine-residue succinyltransferase] S-glutaryldihydrolipoyllysine => Enzyme N6-(dihydrolipoyl)lysine + Glutaryl-CoA. Glutaryl-CoA + Enzyme N6-(dihydrolipoyl)lysine <=> CoA + [Dihydrolipoyllysine-residue succinyltransferase] S-glutaryldihydrolipoyllysine (R02571, EC 2.3.1.61). Catalysed by 2-oxoglutarate dehydrogenase E2 component (dihydrolipoamide succinyltransferase): odhB (ENC22_09130).
  [Dihydrolipoyllysine-residue succinyltransferase] S-succinyldihydrolipoyllysine => Succinyl-CoA + Enzyme N6-(dihydrolipoyl)lysine. Succinyl-CoA + Enzyme N6-(dihydrolipoyl)lysine <=> CoA + [Dihydrolipoyllysine-residue succinyltransferase] S-succinyldihydrolipoyllysine (R02570, EC 2.3.1.61). Catalysed by 2-oxoglutarate dehydrogenase E2 component (dihydrolipoamide succinyltransferase): odhB.

The pathway described above: Lipoic acid metabolism - Hahella sp. KA22
KEGG pathway hahe00785
Class: Metabolism > Metabolism of cofactors and vitamins

Modules complete in this genome:
  Glycine cleavage system (M00621)
  Pyruvate oxidation, pyruvate => acetyl-CoA (M00307)
  Lipoic acid biosynthesis, plants and bacteria, octanoyl-ACP => dihydrolipoyl-E2/H (M00881)
